Oryza sativa japonica Nipponbare: enzymatic reactions outside pathways, EC 1.5

Source: RiceCyc

Reactions:
- an acceptor + N6-dimethylallyladenine + H2O <=> 3-methyl-2-butenal + a reduced acceptor + adenine (EC 1.5.99.12; 1.5.99.12-RXN)
   enzyme: oxidoreductase activity, encoded by LOC_Os10g34230.1 (LOC_OS10G34230.1)
   enzyme: cytokinin oxidase, encoded by LOC_Os01g71310.1 (LOC_OS01G71310.1), LOC_Os01g56810.1 (LOC_OS01G56810.1), LOC_Os01g10110.1 (LOC_OS01G10110.1)
- reduced electron transferring flavoprotein + a ubiquinone <=> an oxidized electron transferring flavoprotein + a ubiquinol (EC 1.5.5.1; 1.5.5.1-RXN)
   enzyme: thioredoxin-disulfide reductase, encoded by LOC_Os10g37210.1 (LOC_OS10G37210.1)
- N1-acetylspermine + O2 + H2O <=> N1-acetylspermidine + 3-amino-propanal + H2O2 (EC 1.5.3.11; POLYAMINE-OXIDASE-RXN)
   enzyme: polyamine oxidase, putative, encoded by LOC_Os02g43220.1 (LOC_OS02G43220.1)
- N2-succinyl-L-glutamate 5-semialdehyde + NAD+ + H2O <=> N2-succinylglutamate + NADH (EC 1.5.1.12; SUCCGLU-SEMIALDEHYDE-SUCCGLU-RXN)
   enzyme: 1-pyrroline-5-carboxylate dehydrogenase, encoded by LOC_Os09g26880.1 (LOC_OS09G26880.1), LOC_Os08g34210.1 (LOC_OS08G34210.1), LOC_Os08g32870.1 (LOC_OS08G32870.1), LOC_Os07g48920.1 (LOC_OS07G48920.1), LOC_Os06g39230.1 (LOC_OS06G39230.1), LOC_Os06g15990.1 (LOC_OS06G15990.1), LOC_Os05g45960.1 (LOC_OS05G45960.1), LOC_Os04g45720.1 (LOC_OS04G45720.1), LOC_Os04g39020.1 (LOC_OS04G39020.1), LOC_Os02g49720.1 (LOC_OS02G49720.1), LOC_Os02g43280.1 (LOC_OS02G43280.1), LOC_Os02g43194.1 (LOC_OS02G43194.1), LOC_Os02g07760.1 (LOC_OS02G07760.1), LOC_Os01g40870.1 (LOC_OS01G40870.1), LOC_Os01g40860.1 (LOC_OS01G40860.1)
